AGORA2 Fusobacterium nucleatum subsp vincentii 3 1 36A2: Histidine metabolism
Organism: Fusobacterium nucleatum subsp vincentii 3 1 36A2
4 reactions and 4 genes.

reaction | equation | compartment | EC | gene rule | PMID
HISD: Histidase | L-histidine => Ammonium + Urocanate | cytosol | 4.3.1.3 | 68766.4.peg.912 | -
URCN: Urocanase | H2O + Urocanate => 4-Imidazolone-5-propanoate | cytosol | 4.2.1.49 | 68766.4.peg.913 | -
IZPN: Imidazolonepropionase | 4-Imidazolone-5-propanoate + H2O => N-Formimidoyl-L-glutamate + H+ | cytosol | 3.5.2.7 | 68766.4.peg.862 | -
FGLU: formimidoylglutamase | N-Formimidoyl-L-glutamate + H2O + H+ => Formamide + L-glutamate | cytosol | 3.5.3.8 | 68766.4.peg.780 | -

Genes: 68766.4.peg.780, 68766.4.peg.912, 68766.4.peg.862, 68766.4.peg.913